Organism: Brachypodium distachyon
Source: BrachyCyc Gramene table (computationally predicted pathway/genome database)

Steps:
1. 5-phospho-α-D-ribose 1-diphosphate + L-glutamine + H2O => 5-phospho-β-D-ribosylamine + diphosphate + L-glutamate (EC 2.4.2.14)
   enzyme: amidophosphoribosyltransferase activity, encoded by BRADI2G24360, BRADI2G56470
2. 5-phospho-β-D-ribosylamine + ATP + glycine => H+ + ADP + phosphate + N1-(5-phospho-β-D-ribosyl)glycinamide (EC 6.3.4.13)
   enzyme: unnamed (annotated "purine base biosynthetic process"), encoded by BRADI2G16170, BRADI4G21820
3. N1-(5-phospho-β-D-ribosyl)glycinamide + formate + ATP => H+ + N2-formyl-N1-(5-phospho-β-D-ribosyl)glycinamide + ADP + phosphate (EC 6.3.1.21)
   enzyme: phosphoribosylglycinamide formyltransferase activity, encoded by BRADI3G39640, BRADI5G10310
4. ATP + N2-formyl-N1-(5-phospho-β-D-ribosyl)glycinamide + L-glutamine + H2O => H+ + L-glutamate + ADP + phosphate + 2-(formamido)-N1-(5-phospho-β-D-ribosyl)acetamidine (EC 6.3.5.3)
   enzyme: phosphoribosylformylglycinamidine synthase activity, encoded by BRADI5G13190, BRADI1G32100
   enzyme: catalytic activity, encoded by BRADI3G28650, BRADI3G28640
5. ATP + 2-(formamido)-N1-(5-phospho-β-D-ribosyl)acetamidine => H+ + ADP + phosphate + 5-amino-1-(5-phospho-β-D-ribosyl)imidazole (EC 6.3.3.1)
   enzyme: phosphoribosylformylglycinamidine cyclo-ligase activity, encoded by BRADI1G02990
6. an N10-formyltetrahydrofolate + N1-(5-phospho-β-D-ribosyl)glycinamide => a tetrahydrofolate + N2-formyl-N1-(5-phospho-β-D-ribosyl)glycinamide + H+ (EC 2.1.2.2)
   enzyme: phosphoribosylglycinamide formyltransferase activity, encoded by BRADI3G39640, BRADI5G10310
   enzyme: formyltetrahydrofolate deformylase activity, encoded by BRADI1G78480
   enzyme: methionyl-tRNA formyltransferase activity, encoded by BRADI2G46860
   follows step 2

Genes (13): BRADI2G24360, BRADI2G56470, BRADI2G16170, BRADI4G21820, BRADI3G39640, BRADI5G10310, BRADI5G13190, BRADI1G32100, BRADI3G28650, BRADI3G28640, BRADI1G02990, BRADI1G78480, BRADI2G46860

This is the pathway superpathway of 5-aminoimidazole ribonucleotide biosynthesis

Identifier: PWY-6277
Pathway class: 5-Aminoimidazole Ribonucleotide Biosynthesis
Sub-pathways: 5-aminoimidazole ribonucleotide biosynthesis II; 5-aminoimidazole ribonucleotide biosynthesis I
Linked pathways: 5-amino-1-(5-phospho-β-D-ribosyl)imidazole -> superpathway of purine nucleotides de novo biosynthesis II -> superpathway of thiamine diphosphate biosynthesis I
Evidence in the reference record: experimental
References: PMID 8501063
